# Cell wall organisation > sporopollenin > exine wall formation > exine patterning factor (NEF1)

Organism: Zea mays
Source: MapMan bin assignment (PLAZA 5.0)

Genes assigned to this bin (1):
- LOC103648029 (no exine formation 1)

Identifier: 21.8.3.2
Parent bin: Cell wall organisation > sporopollenin > exine wall formation
